Polyketide sugar unit biosynthesis - Sphingobacterium sp. DR205
KEGG pathway spdr00523
Organism: Sphingobacterium sp. DR205 (Prokaryotes > Bacteria > Bacteroidota > Sphingobacterium)
Genes are placed on KEGG's reference pathway by orthology. The organism may not use every step.
Class: Metabolism > Metabolism of terpenoids and polyketides

dTDP-L-Rha biosynthesis, Glc-1P => dTDP-L-Rha (module M00793, complete in this genome)
1. D-Glucose 1-phosphate => dTDP-glucose. dTTP + D-Glucose 1-phosphate <=> Diphosphate + dTDP-glucose (R02328, EC 2.7.7.24). Catalysed by glucose-1-phosphate thymidylyltransferase: rfbA (G6053_01600).
2. dTDP-glucose => dTDP-4-oxo-6-deoxy-D-glucose. dTDP-glucose <=> dTDP-4-oxo-6-deoxy-D-glucose + H2O (R06513, EC 4.2.1.46). Catalysed by dTDP-glucose 4,6-dehydratase: rfbB (G6053_01585), G6053_02190.
3. dTDP-4-oxo-6-deoxy-D-glucose <=> dTDP-4-dehydro-beta-L-rhamnose (R06514, EC 5.1.3.13). Catalysed by dTDP-4-dehydrorhamnose 3,5-epimerase: rfbC (G6053_01590).
4. dTDP-4-dehydro-beta-L-rhamnose => dTDP-L-rhamnose. dTDP-L-rhamnose + NADP+ <=> dTDP-4-dehydro-beta-L-rhamnose + NADPH + H+ (R02777, EC 1.1.1.133). Catalysed by dTDP-4-dehydrorhamnose reductase: rfbD (G6053_01595), G6053_04445.

Compounds on the reference map, across all species
D-Glucose 1-phosphate; dTDP-4-dehydro-beta-L-rhamnose; dTDP-glucose; dTDP-6-deoxy-beta-L-talose; dTDP-L-rhamnose; dTDP-4-amino-4,6-dideoxy-D-glucose; dTDP-D-glucuronate; dTDP-3,4-dioxo-2,6-dideoxy-D-glucose; dTDP-D-fucose; dTDP-4-dimethylamino-4,6-dideoxy-5-C-methyl-D-allose; dTDP-4-oxo-5-C-methyl-L-rhamnose; dTDP-4-amino-4,6-dideoxy-5-C-methyl-D-allose; dTDP-4-oxo-6-deoxy-D-glucose; dTDP-3-oxo-6-deoxy-D-glucose; dTDP-3-oxo-4,6-dideoxy-D-glucose; dTDP-3-amino-3,4,6-trideoxy-D-glucose; dTDP-D-desosamine; dTDP-6-deoxy-D-allose; dTDP-3-methyl-4-oxo-2,6-dideoxy-L-allose; dTDP-L-mycarose; Maltol; dTDP-L-megosamine; dTDP-L-olivose; dTDP-L-oleandrose; dTDP-4-oxo-2,6-dideoxy-D-glucose; dTDP-3-amino-3,6-dideoxy-D-glucose; dTDP-4-oxo-6-deoxy-D-allose; dTDP-4-oxo-2,6-dideoxy-L-mannose; dTDP-4-oxo-2,6-dideoxy-D-allose; dTDP-D-mycaminose; dTDP-3-amino-2,3,6-trideoxy-4-keto-D-glucose; dTDP-5-dimethyl-L-lyxose; dTDP-3-oxo-2,6-dideoxy-D-glucose; dTDP-2,6-dideoxy-D-kanosamine; dTDP-D-angolosamine; dTDP-4-oxo-2,3,6-trideoxy-D-glucose; dTDP-4-amino-2,3,4,6-tetradeoxy-D-glucose; dTDP-D-forosamine; dTDP-3-methyl-4-oxo-2,6-dideoxy-D-glucose; dTDP-3-amino-3,6-dideoxy-alpha-D-galactopyranose; dTDP-3-dimethylamino-3,6-dideoxy-alpha-D-galactopyranose; dTDP-3-dehydro-6-deoxy-alpha-D-galactopyranose; dTDP-3-acetamido-3,6-dideoxy-alpha-D-galactopyranose; dTDP-alpha-D-fucofuranose; dTDP-3-O-methyl-4-oxo-2,6-dideoxy-L-mannose; dTDP-3-N,N-dimethylamino-2,3,6-trideoxy-4-keto-D-glucose; dTDP-3-N,N-dimethylamino-4-oxo-2,3,6-trideoxy-L-allose; dTDP-4-hydroxyamino-4,6-dideoxy-alpha-D-glucose; dTDP-4-deoxy-4-thio-alpha-D-digitoxose; dTDP-3-O-methyl-beta-L-rhamnose; dTDP-4-oxo-alpha-D-xylose; dTDP-4-oxo-2-deoxy-alpha-D-pentos-2-ene; dTDP-4-oxo-2-deoxy-beta-L-xylose; dTDP-4-amino-2,4-dideoxy-beta-L-xylose; dTDP-4-methylamino-2,4-dideoxy-beta-L-xylose; dTDP-4-ethylamino-3-O-methyl-2,4-dideoxy-L-threo-pentopyranose; dTDP-3-methyl-4-oxo-alpha-D-ribopyranose; dTDP-madurosamine

Modules complete in this genome
- dTDP-L-Rha biosynthesis, Glc-1P => dTDP-L-Rha (M00793)

Related pathways
- Novobiocin biosynthesis; Amino sugar and nucleotide sugar metabolism; Streptomycin biosynthesis
